EMBL GEMs Deinococcus radiodurans R1: TCA cycle
Organism: Deinococcus radiodurans R1
3 reactions and 4 genes.
The model file names no subsystems; reactions are grouped by the subsystem or pathway that their identifiers have in BiGG, VMH, KEGG or MetaCyc, so a group may be only a fragment of its pathway.

1. Pyruvate carboxylase, EC 6.4.1.1
   ATP + Bicarbonate + Pyruvate → ADP + H+ + Oxaloacetate + Phosphate  (cytosol)
   Genes: NP_285633.1

2. Pyruvate dehydrogenase (dihydrolipoamide dehydrogenase) reversible, EC 1.8.1.4
   NAD+ + Dihydrolipoamide → H+ + NADH + Lipoamide  (cytosol)
   Genes: NP_296091.1 or NP_296246.1

3. Oxoglutarate dehydrogenase (lipoamide), EC 1.2.4.2
   2-Oxoglutarate + H+ + Lipoamide ⇌ CO2 + S Succinyldihydrolipoamide  (cytosol)
   Genes: NP_294010.1